Organism: Pseudosporangium ferrugineum. Proteins placed by automatic annotation (unreviewed entries).

Member: beta-ketoacyl-[acyl-carrier-protein] synthase III (EC 2.3.1.180). Genes: fabH (CLV70_13228, A0A2T0RED2)
  malonyl-[ACP] + acetyl-CoA + H(+) = 3-oxobutanoyl-[ACP] + CO2 + CoA [RHEA:12080]
Member: beta-ketoacyl-[acyl-carrier-protein] synthase I (EC 2.3.1.41); beta-ketoacyl-[acyl-carrier-protein] synthase II (EC 2.3.1.179). Genes: CLV70_13226 (A0A2T0REB5)
  a fatty acyl-[ACP] + malonyl-[ACP] + H(+) = a 3-oxoacyl-[ACP] + holo-[ACP] + CO2 [RHEA:22836]
  (9Z)-hexadecenoyl-[ACP] + malonyl-[ACP] + H(+) = 3-oxo-(11Z)-octadecenoyl-[ACP] + holo-[ACP] + CO2 [RHEA:55040]
Other members. Genes: acpP (CLV70_13227, A0A2T0REA5), CLV70_112152 (A0A2T0RX67)

Pathway: fatty acid biosynthesis (lipid metabolism) in Pseudosporangium ferrugineum.
